tRNA modification in Fluviicola taffensis DSM 16823

Genome GCF_000194605.1 (Bacteroidota); 35 of 67 orthologous groups present.

- DusA, tRNA-dihydrouridine synthase (COG0042; EC 1.3.1.91): FLUTA_RS02450 (WP_013685266.1, 333 aa), FLUTA_RS12000 (WP_013687147.1, 309 aa)
- MiaA, tRNA A37 N6-isopentenylltransferase MiaA (COG0324; EC 2.5.1.75): FLUTA_RS18035 (WP_013688346.1, 299 aa)
- MiaB, tRNA A37 methylthiotransferase MiaB (COG0621; EC 2.8.4.3): FLUTA_RS03270 (WP_013685422.1, 437 aa), FLUTA_RS10070 (WP_013686769.1, 448 aa), FLUTA_RS11440 (WP_013687040.1, 479 aa)
- TsaB, tRNA A37 threonylcarbamoyladenosine modification protein TsaB (COG1214): FLUTA_RS11665 (WP_013687085.1, 222 aa)
- TsaC, tRNA A37 threonylcarbamoyladenosine synthetase subunit TsaC/SUA5/YrdC (COG0009; EC 2.7.7.87): FLUTA_RS18235 (WP_013688386.1, 205 aa), FLUTA_RS19420 (WP_013688613.1, 185 aa)
- TsaD, tRNA A37 threonylcarbamoyltransferase TsaD (COG0533; EC 2.3.1.234): FLUTA_RS02540 (WP_013685286.1, 342 aa)
- TsaE, tRNA A37 threonylcarbamoyladenosine biosynthesis protein TsaE (COG0802): FLUTA_RS13020 (WP_013687347.1, 138 aa)
- TcdA, tRNA A37 threonylcarbamoyladenosine dehydratase (COG1179): FLUTA_RS11945 (WP_013687141.1, 250 aa)
- TrmB, tRNA G46 N7-methylase TrmB (COG0220; EC 2.1.1.33): FLUTA_RS11535 (WP_013687059.1, 226 aa)
- TrmD, tRNA G37 N-methylase TrmD (COG0336; EC 2.1.1.228): FLUTA_RS19385 (WP_013688606.1, 230 aa)
- MnmA, tRNA U34 2-thiouridine synthase MnmA/TrmU, contains the PP-loop ATPase domain (COG0482; EC 2.8.1.13): FLUTA_RS17155 (WP_013688171.1, 392 aa)
- MnmC, tRNA U34 5-methylaminomethyl-2-thiouridine-forming methyltransferase MnmC (COG4121; EC 2.1.1.61): FLUTA_RS12690 (WP_013687283.1, 223 aa)
- MnmE, tRNA U34 5-carboxymethylaminomethyl modifying GTPase MnmE/TrmE (COG0486): FLUTA_RS06590 (WP_013686080.1, 467 aa)
- MnmG, tRNA U34 5-carboxymethylaminomethyl modifying enzyme MnmG/GidA (COG0445): FLUTA_RS07700 (WP_013686299.1, 623 aa)
- PcnB, tRNA nucleotidyltransferase/poly(A) polymerase (COG0617; EC 2.7.7.72): FLUTA_RS19425 (WP_013688614.1, 474 aa)
- QueA, S-adenosylmethionine:tRNA-ribosyltransferase-isomerase (queuine synthetase) (COG0809; EC 2.4.99.17): FLUTA_RS04630 (WP_043024081.1, 349 aa)
- QueD, 6-pyruvoyl-tetrahydropterin synthase (COG0720; EC 4.1.2.50): FLUTA_RS04700 (WP_013685710.1, 134 aa), FLUTA_RS05165 (WP_043024094.1, 143 aa)
- QueE, 7-carboxy-7-deazaguanine synthase NrdG/QueE (COG0602; EC:4.3.99.3): FLUTA_RS19470 (WP_013688623.1, 204 aa)
- QueG, Epoxyqueuosine reductase QueG (queuosine biosynthesis) (COG1600; EC 1.17.99.6): FLUTA_RS05895 (WP_013685942.1, 310 aa)
- SpoU, tRNA G18 (ribose-2'-O)-methylase SpoU (COG0566; EC 2.1.1.34): FLUTA_RS04165 (WP_013685604.1, 177 aa), FLUTA_RS11260 (WP_013687003.1, 274 aa), FLUTA_RS11860 (WP_052301416.1, 223 aa), FLUTA_RS15505 (WP_013687844.1, 158 aa), FLUTA_RS17945 (WP_013688328.1, 225 aa)
- TadA, tRNA(Arg) A34 adenosine deaminase TadA (COG0590; EC 3.5.4.33): FLUTA_RS06610 (WP_013686084.1, 148 aa)
- RluF, tRNA(Tyr)-35 pseudouridylate synthase RluF (COG1187): FLUTA_RS06865 (WP_013686133.1, 339 aa), FLUTA_RS15730 (WP_013687889.1, 305 aa)
- Tgt, Queuine/archaeosine tRNA-ribosyltransferase (COG0343; EC 2.4.2.29): FLUTA_RS03340 (WP_013685436.1, 376 aa)
- TilS, tRNA(Ile)-lysidine synthase TilS/MesJ or tRNA-C32 2-thiocytidine synthase TtcA (COG0037; EC 6.3.4.19;EC 2.8.1.-): FLUTA_RS03675 (WP_013685506.1, 376 aa), FLUTA_RS20470 (WP_013685189.1, 415 aa)
- Trm4, tRNA-C34 or C48 C5-methylase Trm4/Trm9 (COG0144; EC:2.1.1.229;EC 2.1.1.-): FLUTA_RS02545 (WP_013685287.1, 445 aa)
- TrmA, tRNA/tmRNA/rRNA uracil-C5-methylase, TrmA/RlmC/RlmD family (COG2265; EC 2.1.1.35;EC 2.1.1.189;EC 2.1.1.190): FLUTA_RS01330 (WP_013685048.1, 475 aa)
- Dcm, tRNA-C38 C5-methylase DNMT2/TRDMT1 (COG0270; EC 2.1.1.204): FLUTA_RS07090 (WP_013686178.1, 422 aa)
- CmoB, tRNA-U34 carboxymethyltransferase CmoB (COG0500; EC 2.5.1.-): FLUTA_RS15060 (WP_013687754.1, 210 aa)
- CmoM, tRNA-U34 5-carboxymethoxyuridine methylase CmoM (COG2227; EC:2.1.1.-): FLUTA_RS01090 (WP_013685003.1, 298 aa), FLUTA_RS03245 (WP_013685417.1, 264 aa), FLUTA_RS07695 (WP_013686298.1, 291 aa), FLUTA_RS11330 (WP_013687018.1, 255 aa), FLUTA_RS12655 (WP_013687276.1, 258 aa)
- TapT, tRNA-U47 aminocarboxypropyltransferase TapT (COG1187; EC:2.5.1.25): FLUTA_RS06865 (WP_013686133.1, 339 aa), FLUTA_RS15730 (WP_013687889.1, 305 aa)
- TrmN6, tRNA1(Val) A37 N6-methylase TrmN6 (COG4123; EC 2.1.1.223): FLUTA_RS19875 (WP_013688704.1, 233 aa)
- TrmR, tRNA 5-hydroxyU34 O-methylase TrmR/YrrM (COG4122; EC 2.1.1.-): FLUTA_RS00635 (WP_169312043.1, 228 aa), FLUTA_RS15550 (WP_013687853.1, 213 aa), FLUTA_RS17695 (WP_013688280.1, 284 aa)
- Trm14, tRNA-G6 N2-methylase Trm14 (COG0116; EC 2.1.1.256): FLUTA_RS13715 (WP_013687484.1, 384 aa)
- TruA, tRNA-U38,U39,U40 pseudouridine synthase TruA (COG0101; EC 5.4.99.12): FLUTA_RS11560 (WP_013687064.1, 256 aa)
- TruB, tRNA-U55 pseudouridine synthase TruB (COG0130; EC 5.4.99.25): FLUTA_RS04635 (WP_013685697.1, 231 aa)
Not found in this genome: MiaE (COG4445), Bud32 (COG3642), Pcc1 (COG2892), Trm11 (COG1041), QueC (COG0603), QueFC (COG0780), CCA1 (COG1746), Cgi121 (COG1617), Gcd14 (COG2519), Pus10 (COG1258), SEN2 (COG1676), SelU (COG2603), Tan1 (COG1818), Thg1 (COG4021), TiaS (COG1571), TmcA (COG1444), TmcAL (COG1323), Trl1 (COG5324), Trm5 (COG2520), Trm7 (COG0293), TrmFO (COG1206), TrmJ (COG0565), TrmK (COG2384), TrmL (COG0219), TrmO (COG1720), TrmY (COG1901), Trm1 (COG1867), Trm10 (COG2419), TruD (COG0585), Tyw1 (COG0731), Tyw3 (COG1590),  (COG2117)
